# RNA biosynthesis > transcriptional regulation > transcription factor (S1Fa)

Organism: Brassica napus
Source: MapMan bin assignment (PLAZA 5.0)

Genes assigned to this bin (11):
C05p58400 A07p21590 A05p39380 A01p42160 A09p46380 C04p39250 C08p28710 C06p21180 C03p43490 A04p06180 A03p35840

Identifier: 15.5.31
Parent bin: RNA biosynthesis > transcriptional regulation
